A KEGG organism pathway
Organism: Pyruvatibacter mobilis (Prokaryotes > Bacteria > Alphaproteobacteria > Pyruvatibacter)
Derived from the reference map by orthology, which does not show that the pathway is active here.

Reactions
  Geranylgeranyl diphosphate => Prephytoene diphosphate. 2 Geranylgeranyl diphosphate <=> Diphosphate + Prephytoene diphosphate (R02065, EC 2.5.1.32). Catalysed by 15-cis-phytoene synthase: HG718_06570.
  Prephytoene diphosphate => 15-cis-Phytoene. Prephytoene diphosphate <=> Diphosphate + 15-cis-Phytoene (R04218, EC 2.5.1.32). Catalysed by 15-cis-phytoene synthase: HG718_06570.
  Prephytoene diphosphate => 15-cis-Phytoene. Prephytoene diphosphate <=> all-trans-Phytoene + Diphosphate (R07270, EC 2.5.1.32). Catalysed by 15-cis-phytoene synthase: HG718_06570.

Name of this pathway: Carotenoid biosynthesis - Pyruvatibacter mobilis
KEGG pathway pmob00906
Class: Metabolism > Metabolism of terpenoids and polyketides
